A KEGG organism pathway
Organism: Paenibacillus rhizovicinus (Prokaryotes > Bacteria > Bacilli > Paenibacillus)
Derived from the reference map by orthology, which does not show that the pathway is active here.

Reaction sequence 1:
(1) 5-Phospho-alpha-D-ribose 1-diphosphate + L-Glutamine => 5-Phosphoribosylamine. 5-Phosphoribosylamine + Diphosphate + L-Glutamate <=> L-Glutamine + 5-Phospho-alpha-D-ribose 1-diphosphate + H2O (R01072, EC 2.4.2.14). Catalysed by amidophosphoribosyltransferase: GZH47_11970.
(2) 5-Phosphoribosylamine => 5'-Phosphoribosylglycinamide. ATP + 5-Phosphoribosylamine + Glycine <=> ADP + Orthophosphate + 5'-Phosphoribosylglycinamide (R04144, EC 6.3.4.13). Catalysed by phosphoribosylamine---glycine ligase: purD (GZH47_11945).
(3) 5'-Phosphoribosylglycinamide => 5'-Phosphoribosyl-N-formylglycinamide. 10-Formyltetrahydrofolate + 5'-Phosphoribosylglycinamide <=> Tetrahydrofolate + 5'-Phosphoribosyl-N-formylglycinamide (R04325, EC 2.1.2.2). Catalysed by phosphoribosylglycinamide formyltransferase 1: GZH47_11960. Alternatively: Formate + ATP + 5'-Phosphoribosylglycinamide <=> ADP + Orthophosphate + 5'-Phosphoribosyl-N-formylglycinamide (R06974, EC 6.3.1.21). Catalysed by phosphoribosylglycinamide formyltransferase 2: purT (GZH47_28990).
(4) 5'-Phosphoribosyl-N-formylglycinamide => 2-(Formamido)-N1-(5'-phosphoribosyl)acetamidine. ATP + 5'-Phosphoribosyl-N-formylglycinamide + L-Glutamine + H2O <=> ADP + Orthophosphate + 2-(Formamido)-N1-(5'-phosphoribosyl)acetamidine + L-Glutamate (R04463, EC 6.3.5.3). Catalysed by phosphoribosylformylglycinamidine synthase subunit PurS: purS (GZH47_11985); phosphoribosylformylglycinamidine synthase subunit PurQ / glutaminase: purQ (GZH47_11980); phosphoribosylformylglycinamidine synthase subunit PurL: purL (GZH47_11975).
(5) 2-(Formamido)-N1-(5'-phosphoribosyl)acetamidine => Aminoimidazole ribotide. ATP + 2-(Formamido)-N1-(5'-phosphoribosyl)acetamidine <=> ADP + Orthophosphate + Aminoimidazole ribotide (R04208, EC 6.3.3.1). Catalysed by phosphoribosylformylglycinamidine cyclo-ligase: GZH47_11965.
(6) Aminoimidazole ribotide => 5-Carboxyamino-1-(5-phospho-D-ribosyl)imidazole. ATP + Aminoimidazole ribotide + HCO3- <=> ADP + Orthophosphate + 5-Carboxyamino-1-(5-phospho-D-ribosyl)imidazole (R07404, EC 6.3.4.18). Catalysed by 5-(carboxyamino)imidazole ribonucleotide synthase: purK (GZH47_12000).
(7) 5-Carboxyamino-1-(5-phospho-D-ribosyl)imidazole <=> 1-(5-Phospho-D-ribosyl)-5-amino-4-imidazolecarboxylate (R07405, EC 5.4.99.18). Catalysed by 5-(carboxyamino)imidazole ribonucleotide mutase: purE (GZH47_12005).
(8) 1-(5-Phospho-D-ribosyl)-5-amino-4-imidazolecarboxylate <=> 1-(5'-Phosphoribosyl)-5-amino-4-(N-succinocarboxamide)-imidazole. ATP + 1-(5-Phospho-D-ribosyl)-5-amino-4-imidazolecarboxylate + L-Aspartate <=> ADP + Orthophosphate + 1-(5'-Phosphoribosyl)-5-amino-4-(N-succinocarboxamide)-imidazole (R04591, EC 6.3.2.6). Catalysed by phosphoribosylaminoimidazole-succinocarboxamide synthase: GZH47_11990.
(9) 1-(5'-Phosphoribosyl)-5-amino-4-(N-succinocarboxamide)-imidazole <=> 1-(5'-Phosphoribosyl)-5-amino-4-imidazolecarboxamide. 1-(5'-Phosphoribosyl)-5-amino-4-(N-succinocarboxamide)-imidazole <=> Fumarate + 1-(5'-Phosphoribosyl)-5-amino-4-imidazolecarboxamide (R04559, EC 4.3.2.2). Catalysed by adenylosuccinate lyase: purB (GZH47_11995).
(10) 1-(5'-Phosphoribosyl)-5-amino-4-imidazolecarboxamide => 1-(5'-Phosphoribosyl)-5-formamido-4-imidazolecarboxamide. 10-Formyltetrahydrofolate + 1-(5'-Phosphoribosyl)-5-amino-4-imidazolecarboxamide <=> Tetrahydrofolate + 1-(5'-Phosphoribosyl)-5-formamido-4-imidazolecarboxamide (R04560, EC 2.1.2.3). Catalysed by phosphoribosylaminoimidazolecarboxamide formyltransferase / IMP cyclohydrolase: GZH47_11955.
(11) 1-(5'-Phosphoribosyl)-5-formamido-4-imidazolecarboxamide <=> IMP. IMP + H2O <=> 1-(5'-Phosphoribosyl)-5-formamido-4-imidazolecarboxamide (R01127, EC 3.5.4.10). Catalysed by phosphoribosylaminoimidazolecarboxamide formyltransferase / IMP cyclohydrolase: GZH47_11955; IMP cyclohydrolase: GZH47_11950.

Reaction sequence 2 (genes listed for only part of it):
(1) AMP => IMP. Reaction R00181. No gene is listed for this step.
(2) IMP => Inosine. IMP + H2O <=> Inosine + Orthophosphate (R01126, EC 3.1.3.5). Catalysed by 5'-nucleotidase: GZH47_33565; 2',3'-cyclic-nucleotide 2'-phosphodiesterase / 3'-nucleotidase / 5'-nucleotidase: GZH47_07570.
(3) From the substrate of step 1: AMP => Adenosine. AMP + H2O <=> Adenosine + Orthophosphate (R00183, EC 3.1.3.5). Catalysed by 5'-nucleotidase: GZH47_33565; 2',3'-cyclic-nucleotide 2'-phosphodiesterase / 3'-nucleotidase / 5'-nucleotidase: GZH47_07570.
(4) Adenosine => Inosine. Adenosine + H2O <=> Inosine + Ammonia (R01560, EC 3.5.4.4). Catalysed by adenosine deaminase: add (GZH47_17435); purine-nucleoside/S-methyl-5'-thioadenosine phosphorylase / adenosine deaminase: pgeF (GZH47_05560).
(5) Inosine <=> Hypoxanthine. Inosine + Orthophosphate <=> Hypoxanthine + alpha-D-Ribose 1-phosphate (R01863, EC 2.4.2.1). Catalysed by purine-nucleoside phosphorylase: GZH47_04910; purine-nucleoside phosphorylase: deoD (GZH47_30810); purine-nucleoside/S-methyl-5'-thioadenosine phosphorylase / adenosine deaminase: pgeF; purine/pyrimidine-nucleoside phosphorylase: GZH47_22275.
(6) Hypoxanthine => Xanthine. Hypoxanthine + NAD+ + H2O <=> Xanthine + NADH + H+ (R01768, EC 1.17.1.4). Catalysed by xanthine dehydrogenase molybdenum-binding subunit: pucD (GZH47_00540); xanthine dehydrogenase FAD-binding subunit: GZH47_00545; xanthine dehydrogenase iron-sulfur-binding subunit: GZH47_00535.
(7) Xanthine => Urate. Xanthine + NAD+ + H2O <=> Urate + NADH + H+ (R02103, EC 1.17.1.4). Catalysed by xanthine dehydrogenase molybdenum-binding subunit: pucD; xanthine dehydrogenase FAD-binding subunit: GZH47_00545; xanthine dehydrogenase iron-sulfur-binding subunit: GZH47_00535.

Reaction sequence 3:
(1) IMP => Xanthosine 5'-phosphate. IMP + NAD+ + H2O <=> Xanthosine 5'-phosphate + NADH + H+ (R01130, EC 1.1.1.205). Catalysed by IMP dehydrogenase: guaB (GZH47_15730), GZH47_22345.
(2) Xanthosine 5'-phosphate => GMP. ATP + Xanthosine 5'-phosphate + Ammonia <=> AMP + Diphosphate + GMP (R01230, EC 6.3.5.2). Catalysed by GMP synthase (glutamine-hydrolysing): guaA (GZH47_12040). Alternatively: ATP + Xanthosine 5'-phosphate + L-Glutamine + H2O <=> AMP + Diphosphate + GMP + L-Glutamate (R01231, EC 6.3.5.2). Catalysed by GMP synthase (glutamine-hydrolysing): guaA.
(3) GMP <=> GDP. ATP + GMP <=> ADP + GDP (R00332, EC 2.7.4.8). Catalysed by guanylate kinase: GZH47_12910, gmk (GZH47_28780).
(4) GDP <=> GTP. ATP + GDP <=> ADP + GTP (R00330, EC 2.7.4.6). Catalysed by nucleoside-diphosphate kinase: ndk (GZH47_04555), ndk (GZH47_22095).

Reaction sequence 4:
(1) IMP => N6-(1,2-Dicarboxyethyl)-AMP. GTP + IMP + L-Aspartate <=> GDP + Orthophosphate + N6-(1,2-Dicarboxyethyl)-AMP (R01135, EC 6.3.4.4). Catalysed by adenylosuccinate synthase: GZH47_16370, GZH47_28195.
(2) N6-(1,2-Dicarboxyethyl)-AMP => AMP. N6-(1,2-Dicarboxyethyl)-AMP <=> Fumarate + AMP (R01083, EC 4.3.2.2). Catalysed by adenylosuccinate lyase: purB.
(3) AMP <=> ADP. ATP + AMP <=> 2 ADP (R00127, EC 2.7.4.3). Catalysed by adenylate kinase: GZH47_04250, GZH47_18970.
(4) ADP <=> ATP. ATP + NDP <=> ADP + Nucleoside triphosphate (R00331, EC 2.7.4.6). Catalysed by nucleoside-diphosphate kinase: ndk.

Reaction sequence 5:
(1) ADP => dADP. dADP + Thioredoxin disulfide + H2O <=> Thioredoxin + ADP (R02017, EC 1.17.4.1). Catalysed by ribonucleoside-diphosphate reductase alpha chain: GZH47_02055, GZH47_22760, nrdE (GZH47_33695); ribonucleoside-diphosphate reductase beta chain: GZH47_22755, nrdF (GZH47_33690).
(2) dADP <=> dATP. ATP + dADP <=> ADP + dATP (R01137, EC 2.7.4.6). Catalysed by nucleoside-diphosphate kinase: ndk.
(3) New starting compound: GDP => dGDP. dGDP + Thioredoxin disulfide + H2O <=> GDP + Thioredoxin (R02019, EC 1.17.4.1). Catalysed by ribonucleoside-diphosphate reductase alpha chain: GZH47_02055, GZH47_22760, nrdE; ribonucleoside-diphosphate reductase beta chain: GZH47_22755, nrdF.
(4) dGDP <=> dGTP. ATP + dGDP <=> ADP + dGTP (R01857, EC 2.7.4.6). Catalysed by nucleoside-diphosphate kinase: ndk.
(5) New starting compound: CDP => dCDP. dCDP + Thioredoxin disulfide + H2O <=> Thioredoxin + CDP (R02024, EC 1.17.4.1). Catalysed by ribonucleoside-diphosphate reductase alpha chain: GZH47_02055, GZH47_22760, nrdE; ribonucleoside-diphosphate reductase beta chain: GZH47_22755, nrdF.
(6) dCDP => dCTP. ATP + dCDP <=> ADP + dCTP (R02326, EC 2.7.4.6). Catalysed by nucleoside-diphosphate kinase: ndk.
(7) New starting compound: UDP => dUDP. dUDP + Thioredoxin disulfide + H2O <=> Thioredoxin + UDP (R02018, EC 1.17.4.1). Catalysed by ribonucleoside-diphosphate reductase alpha chain: GZH47_02055, GZH47_22760, nrdE; ribonucleoside-diphosphate reductase beta chain: GZH47_22755, nrdF.
(8) dUDP => dUTP. ATP + dUDP <=> ADP + dUTP (R02331, EC 2.7.4.6). Catalysed by nucleoside-diphosphate kinase: ndk.

Reaction sequence 6 (genes listed for only part of it):
(1) Xanthine => Urate. Reaction R02103 (pucD, GZH47_00545, GZH47_00535), as in step 7 of reaction sequence 2.
(2) Urate => 5-Hydroxyisourate. Urate + Oxygen + H2O <=> 5-Hydroxyisourate + Hydrogen peroxide (R02106, EC 1.7.3.3). Catalysed by urate oxidase / 2-oxo-4-hydroxy-4-carboxy-5-ureidoimidazoline decarboxylase: pucL (GZH47_00525).
(3) 5-Hydroxyisourate => 5-Hydroxy-2-oxo-4-ureido-2,5-dihydro-1H-imidazole-5-carboxylate. 5-Hydroxyisourate + H2O <=> 5-Hydroxy-2-oxo-4-ureido-2,5-dihydro-1H-imidazole-5-carboxylate (R06601, EC 3.5.2.17). Catalysed by 5-hydroxyisourate hydrolase: GZH47_00520.
(4) 5-Hydroxy-2-oxo-4-ureido-2,5-dihydro-1H-imidazole-5-carboxylate => (S)-Allantoin. 5-Hydroxy-2-oxo-4-ureido-2,5-dihydro-1H-imidazole-5-carboxylate <=> (S)-Allantoin + CO2 (R06604, EC 4.1.1.97). Catalysed by 2-oxo-4-hydroxy-4-carboxy-5-ureidoimidazoline decarboxylase: uraD (GZH47_00530), uraD (GZH47_29730); urate oxidase / 2-oxo-4-hydroxy-4-carboxy-5-ureidoimidazoline decarboxylase: pucL.
(5) (S)-Allantoin <=> Allantoate. (S)-Allantoin + H2O <=> Allantoate (R02425, EC 3.5.2.5). Catalysed by allantoinase: allB (GZH47_00515).
(6) Allantoate <=> Urea. Reaction R02422. No gene is listed for this step.

Reaction sequence 7 (genes listed for only part of it):
(1) GMP => Guanosine. GMP + H2O <=> Guanosine + Orthophosphate (R01227, EC 3.1.3.5). Catalysed by 5'-nucleotidase: GZH47_33565; 2',3'-cyclic-nucleotide 2'-phosphodiesterase / 3'-nucleotidase / 5'-nucleotidase: GZH47_07570.
(2) Guanosine <=> Guanine. Guanosine + Orthophosphate <=> Guanine + alpha-D-Ribose 1-phosphate (R02147, EC 2.4.2.1). Catalysed by purine-nucleoside phosphorylase: GZH47_04910; purine-nucleoside phosphorylase: deoD; purine-nucleoside/S-methyl-5'-thioadenosine phosphorylase / adenosine deaminase: pgeF; purine/pyrimidine-nucleoside phosphorylase: GZH47_22275.
(3) Guanine => Xanthine. Reaction R01676. No gene is listed for this step.
(4) Xanthine => Urate. Reaction R02103 (pucD, GZH47_00545, GZH47_00535), as in step 7 of reaction sequence 2.

Further reactions:
D-Ribose 5-phosphate => 5-Phospho-alpha-D-ribose 1-diphosphate. ATP + D-Ribose 5-phosphate <=> AMP + 5-Phospho-alpha-D-ribose 1-diphosphate (R01049, EC 2.7.6.1). Catalysed by ribose-phosphate pyrophosphokinase: GZH47_00805, GZH47_14780.
1-(5'-Phosphoribosyl)-5-amino-4-imidazolecarboxamide <=> 5-Amino-4-imidazolecarboxyamide. 1-(5'-Phosphoribosyl)-5-amino-4-imidazolecarboxamide + Diphosphate <=> 5-Amino-4-imidazolecarboxyamide + 5-Phospho-alpha-D-ribose 1-diphosphate (R04378, EC 2.4.2.7). Catalysed by adenine phosphoribosyltransferase: GZH47_27685.
Adenine => Hypoxanthine. Adenine + H2O <=> Hypoxanthine + Ammonia (R01244, EC 3.5.4.2). Catalysed by adenine deaminase: ade (GZH47_02175).
Hypoxanthine => IMP. IMP + Diphosphate <=> Hypoxanthine + 5-Phospho-alpha-D-ribose 1-diphosphate (R01132, EC 2.4.2.8). Catalysed by hypoxanthine phosphoribosyltransferase: hpt (GZH47_15855).
Adenine <=> Deoxyadenosine. Deoxyadenosine + Orthophosphate <=> Adenine + 2-Deoxy-D-ribose 1-phosphate (R02557, EC 2.4.2.1). Catalysed by purine-nucleoside phosphorylase: GZH47_04910; purine-nucleoside phosphorylase: deoD.
dAMP <=> dADP. ATP + dAMP <=> ADP + dADP (R01547, EC 2.7.4.3). Catalysed by adenylate kinase: GZH47_04250, GZH47_18970.
dAMP <=> Deoxyadenosine. dAMP + H2O <=> Deoxyadenosine + Orthophosphate (R02088, EC 3.1.3.5, 3.1.3.89). Catalysed by 5'-nucleotidase: GZH47_33565; 2',3'-cyclic-nucleotide 2'-phosphodiesterase / 3'-nucleotidase / 5'-nucleotidase: GZH47_07570; 5'-deoxynucleotidase: yfbR (GZH47_23900).
Deoxyadenosine => Deoxyinosine. Deoxyadenosine + H2O <=> Deoxyinosine + Ammonia (R02556, EC 3.5.4.4). Catalysed by adenosine deaminase: add.
Deoxyinosine <=> Hypoxanthine. Deoxyinosine + Orthophosphate <=> Hypoxanthine + 2-Deoxy-D-ribose 1-phosphate (R02748, EC 2.4.2.1). Catalysed by purine-nucleoside phosphorylase: GZH47_04910; purine-nucleoside phosphorylase: deoD.
AMP <=> Adenine. AMP + Diphosphate <=> Adenine + 5-Phospho-alpha-D-ribose 1-diphosphate (R00190, EC 2.4.2.7). Catalysed by adenine phosphoribosyltransferase: GZH47_27685.
Adenosine <=> Adenine. Adenosine + Orthophosphate <=> Adenine + alpha-D-Ribose 1-phosphate (R01561, EC 2.4.2.1). Catalysed by purine-nucleoside phosphorylase: GZH47_04910; purine-nucleoside phosphorylase: deoD; purine-nucleoside/S-methyl-5'-thioadenosine phosphorylase / adenosine deaminase: pgeF; purine/pyrimidine-nucleoside phosphorylase: GZH47_22275.
Xanthine => Xanthosine 5'-phosphate. Xanthosine 5'-phosphate + Diphosphate <=> Xanthine + 5-Phospho-alpha-D-ribose 1-diphosphate (R02142, EC 2.4.2.22, 2.4.2.8). Catalysed by hypoxanthine phosphoribosyltransferase: hpt; xanthine phosphoribosyltransferase: GZH47_28060.
Xanthosine 5'-phosphate => Xanthosine. Xanthosine 5'-phosphate + H2O <=> Xanthosine + Orthophosphate (R02719, EC 3.1.3.5). Catalysed by 5'-nucleotidase: GZH47_33565; 2',3'-cyclic-nucleotide 2'-phosphodiesterase / 3'-nucleotidase / 5'-nucleotidase: GZH47_07570.
Xanthosine <=> Xanthine. Xanthosine + Orthophosphate <=> Xanthine + alpha-D-Ribose 1-phosphate (R02297, EC 2.4.2.1). Catalysed by purine-nucleoside phosphorylase: GZH47_04910; purine-nucleoside phosphorylase: deoD; purine/pyrimidine-nucleoside phosphorylase: GZH47_22275.
Allantoate => (S)-Ureidoglycine. Allantoate + H2O <=> (S)-Ureidoglycine + Ammonia + CO2 (R02423, EC 3.5.3.9). Catalysed by allantoate deiminase: GZH47_00510.
(S)-Ureidoglycolate <=> Urea + Glyoxylate. (S)-Ureidoglycolate <=> Glyoxylate + Urea (R00776, EC 4.3.2.3). Catalysed by ureidoglycolate lyase: GZH47_25960.
Urea => HCO3- + Ammonia. Urea + 2 H2O <=> HCO3- + 2 Ammonia (R13420, EC 3.5.1.5). Catalysed by urease subunit alpha: ureC (GZH47_06730); urease subunit beta: ureB (GZH47_06735); urease subunit gamma: GZH47_06740.
Oxamate => Oxalate + Ammonia. Oxamate + H2O <=> Oxalate + Ammonia (R11617, EC 3.5.1.126). Catalysed by oxamate amidohydrolase: ggt (GZH47_00635).
(S)-Ureidoglycine => Glycine + Oxalureate. (S)-Ureidoglycine + Glyoxylate <=> Glycine + Oxalureate (R10908, EC 2.6.1.112). Catalysed by (S)-ureidoglycine---glyoxylate transaminase: GZH47_00505.
P1,P4-Bis(5'-adenosyl)tetraphosphate => ADP. P1,P4-Bis(5'-adenosyl)tetraphosphate + H2O <=> 2 ADP (R00125, EC 3.6.1.41). Catalysed by bis(5'-nucleosyl)-tetraphosphatase (symmetrical): GZH47_06240.
ATP => ADP. ATP + H2O <=> ADP + Orthophosphate (R00086, EC 3.6.1.15). Catalysed by nucleoside-triphosphatase: GZH47_19750.
ATP => 3',5'-Cyclic AMP. ATP <=> 3',5'-Cyclic AMP + Diphosphate (R00089, EC 4.6.1.1). Catalysed by adenylate cyclase: GZH47_27885.
3',5'-Cyclic AMP => AMP. 3',5'-Cyclic AMP + H2O <=> AMP (R00191, EC 3.1.4.53). Catalysed by 3',5'-cyclic-AMP phosphodiesterase: GZH47_11685.
Guanine => GMP. GMP + Diphosphate <=> Guanine + 5-Phospho-alpha-D-ribose 1-diphosphate (R01229, EC 2.4.2.22, 2.4.2.8). Catalysed by hypoxanthine phosphoribosyltransferase: hpt; xanthine phosphoribosyltransferase: GZH47_28060.
dGTP => dGMP. dGTP + H2O <=> dGMP + Diphosphate (R01855, EC 3.6.1.-). Catalysed by XTP/dITP diphosphohydrolase: rdgB (GZH47_27265).
dGMP <=> Deoxyguanosine. dGMP + H2O <=> Deoxyguanosine + Orthophosphate (R01968, EC 3.1.3.5, 3.1.3.89). Catalysed by 5'-nucleotidase: GZH47_33565; 2',3'-cyclic-nucleotide 2'-phosphodiesterase / 3'-nucleotidase / 5'-nucleotidase: GZH47_07570; 5'-deoxynucleotidase: yfbR.
dGMP <=> dGDP. ATP + dGMP <=> ADP + dGDP (R02090, EC 2.7.4.8). Catalysed by guanylate kinase: GZH47_12910, gmk.
N6-Succino-2-amino-2'-deoxyadenylate => dZMP. N6-Succino-2-amino-2'-deoxyadenylate <=> dZMP + Fumarate (R12851, EC 4.3.2.2). Catalysed by adenylosuccinate lyase: purB.
dZMP => dZDP. dZMP + ATP <=> dZDP + ADP (R12852, EC 2.7.4.8). Catalysed by guanylate kinase: GZH47_12910, gmk.
dZDP => dZTP. dZDP + ATP <=> dZTP + ADP (R12853, EC 2.7.4.6). Catalysed by nucleoside-diphosphate kinase: ndk.
Deoxyguanosine <=> Guanine. Deoxyguanosine + Orthophosphate <=> Guanine + 2-Deoxy-D-ribose 1-phosphate (R01969, EC 2.4.2.1). Catalysed by purine-nucleoside phosphorylase: GZH47_04910; purine-nucleoside phosphorylase: deoD.
dGTP => Deoxyguanosine. dGTP + H2O <=> Deoxyguanosine + Triphosphate (R01856, EC 3.1.5.1). Catalysed by dGTPase: dgt (GZH47_29820).
GTP => Guanosine 3'-diphosphate 5'-triphosphate. ATP + GTP <=> AMP + Guanosine 3'-diphosphate 5'-triphosphate (R00429, EC 2.7.6.5). Catalysed by GTP diphosphokinase / guanosine-3',5'-bis(diphosphate) 3'-diphosphatase: GZH47_27690; GTP pyrophosphokinase: GZH47_25720, GZH47_27910.
Guanosine 3'-diphosphate 5'-triphosphate <=> Guanosine 3',5'-bis(diphosphate). Guanosine 3'-diphosphate 5'-triphosphate + H2O <=> Guanosine 3',5'-bis(diphosphate) + Orthophosphate (R03409, EC 3.6.1.11, 3.6.1.40). Catalysed by exopolyphosphatase / guanosine-5'-triphosphate,3'-diphosphate pyrophosphatase: GZH47_07005.
Guanosine 3',5'-bis(diphosphate) <=> GDP. Guanosine 3',5'-bis(diphosphate) + H2O <=> GDP + Diphosphate (R00336, EC 3.1.7.2). Catalysed by GTP diphosphokinase / guanosine-3',5'-bis(diphosphate) 3'-diphosphatase: GZH47_27690.
GTP => 3',5'-Cyclic GMP. GTP <=> 3',5'-Cyclic GMP + Diphosphate (R00434, EC 4.6.1.1). Catalysed by adenylate cyclase: GZH47_27885.
IDP <=> ITP. ATP + IDP <=> ADP + ITP (R00722, EC 2.7.4.6). Catalysed by nucleoside-diphosphate kinase: ndk.
ITP => IMP. ITP + H2O <=> IMP + Diphosphate (R00720, EC 3.6.1.66). Catalysed by XTP/dITP diphosphohydrolase: rdgB.
ADP-ribose => D-Ribose 5-phosphate. ADP-ribose + H2O <=> AMP + D-Ribose 5-phosphate (R01054, EC 3.6.1.13, 3.6.1.-). Catalysed by ADP-ribose diphosphatase: GZH47_04955.
alpha-D-Ribose 1-phosphate <=> D-Ribose 5-phosphate (R01057, EC 5.4.2.2, 5.4.2.7). Catalysed by phosphoglucomutase: GZH47_18305; phosphopentomutase: GZH47_04915.
XTP => Xanthosine 5'-phosphate. XTP + H2O <=> Xanthosine 5'-phosphate + Diphosphate (R02720, EC 3.6.1.66). Catalysed by XTP/dITP diphosphohydrolase: rdgB.
dIDP <=> dITP. ATP + dIDP <=> ADP + dITP (R03530, EC 2.7.4.6). Catalysed by nucleoside-diphosphate kinase: ndk.
dITP => 2'-Deoxyinosine 5'-phosphate. dITP + H2O <=> 2'-Deoxyinosine 5'-phosphate + Diphosphate (R03531, EC 3.6.1.66). Catalysed by XTP/dITP diphosphohydrolase: rdgB.
2',3'-Cyclic AMP => 3'-AMP. 2',3'-Cyclic AMP + H2O <=> 3'-AMP (R03537, EC 3.1.4.16). Catalysed by 2',3'-cyclic-nucleotide 2'-phosphodiesterase / 3'-nucleotidase / 5'-nucleotidase: GZH47_07570; 2',3'-cyclic-nucleotide 2'-phosphodiesterase: GZH47_03535.
3'-AMP => Adenosine. 3'-AMP + H2O <=> Adenosine + Orthophosphate (R01562, EC 3.1.3.6). Catalysed by 2',3'-cyclic-nucleotide 2'-phosphodiesterase / 3'-nucleotidase / 5'-nucleotidase: GZH47_07570.
2',3'-Cyclic GMP => Guanosine 3'-phosphate. 2',3'-Cyclic GMP + H2O <=> Guanosine 3'-phosphate (R05135, EC 3.1.4.16). Catalysed by 2',3'-cyclic-nucleotide 2'-phosphodiesterase / 3'-nucleotidase / 5'-nucleotidase: GZH47_07570; 2',3'-cyclic-nucleotide 2'-phosphodiesterase: GZH47_03535.
Guanosine 3'-phosphate => Guanosine. Guanosine 3'-phosphate + H2O <=> Guanosine + Orthophosphate (R02148, EC 3.1.3.6). Catalysed by 2',3'-cyclic-nucleotide 2'-phosphodiesterase / 3'-nucleotidase / 5'-nucleotidase: GZH47_07570.
Sulfate => Adenylyl sulfate. ATP + Sulfate <=> Diphosphate + Adenylyl sulfate (R00529, EC 2.7.7.4). Catalysed by sulfate adenylyltransferase: sat (GZH47_19035).
Adenylyl sulfate => 3'-Phosphoadenylyl sulfate. ATP + Adenylyl sulfate <=> ADP + 3'-Phosphoadenylyl sulfate (R00509, EC 2.7.1.25). Catalysed by adenylylsulfate kinase: cysC (GZH47_30130).

Name of this pathway: Purine metabolism - Paenibacillus rhizovicinus
KEGG pathway prz00230
Class: Metabolism > Nucleotide metabolism

Modules complete in this genome:
De novo purine biosynthesis, PRPP + glutamine => IMP (M00048)
Adenine ribonucleotide biosynthesis, IMP => ADP,ATP (M00049)
Guanine ribonucleotide biosynthesis, IMP => GDP,GTP (M00050)
Deoxyribonucleotide biosynthesis, ADP/GDP/CDP/UDP => dATP/dGTP/dCTP/dUTP (M00053)
PRPP biosynthesis, ribose-5P => PRPP (M00005)
Adenine ribonucleotide degradation, AMP => Urate (M00958)
